# CELF1
Organism: Homo sapiens
Evidence: text mining, prediction, high-throughput screens or automatic expansion of pathway diagrams; not curated as such by hand
Identifier: Q92879
Protein name: CUGBP Elav-like family member 1

Text-mined or predicted regulation:
CCND3 (G1/S-specific cyclin-D3) acts on CELF1 [Sparser; PMID 31877772]
GSK3B (Glycogen synthase kinase-3 beta) acts on CELF1 [REACH; PMID 29867749]
CEBPB (CCAAT/enhancer-binding protein beta) induces transcription of CELF1 [ExTRI, RegNetwork, TRED, DoRothEA confidence D; PMID 18025168]
E2F4 (Transcription factor E2F4) regulates transcription of CELF1 [HTRIdb, PAZAR, DoRothEA confidence D; PMID 17531812]
Transcription factors without a cited paper, each regulates transcription of CELF1: ATF3, CXXC4, GLYR1, GTF2B, HOXA9, IRF2, MAFB, MXI1, PPARG, TERF1, ZBTB33, ZHX1, ZNF207, ZNF639 [ReMap, DoRothEA confidence D]; CEBPA, STAT1 [PAZAR, ReMap, DoRothEA confidence B]; CTCF, EGR1, ESR1, ETS1, FOXA1, FOXP1, GATA2, GATA3, HIF1A, RUNX1, SPI1 [PAZAR, DoRothEA confidence D]; FOS [JASPAR, PAZAR, DoRothEA confidence C]; TFAP2C [ENCODE-proximal, PAZAR, DoRothEA confidence D]; YY1 [ARACNe-GTEx, HOCOMOCO, JASPAR, ReMap, DoRothEA confidence B]; ZFX [ARACNe-GTEx, ReMap, DoRothEA confidence C]
Phosphorylation at Ser302 by GSK3B [REACH; PMID 29867749]; CCND3 [Sparser; PMID 31877772]